Organism: Secale cereale
Source: MapMan bin assignment (PLAZA 5.0)

DNA-binding factor (1):
GWHGASIY025000

Regulatory protein (1):
GWHGASIY028054

MapMan bin: Chromatin organisation > organelle machinery > plastid nucleoid-associated activities
Identifier: 12.6.2
Parent bin: Chromatin organisation > organelle machinery
Child terms with annotated genes: Chromatin organisation > organelle machinery > plastid nucleoid-associated activities > DNA-binding factor (PEND) (1); Chromatin organisation > organelle machinery > plastid nucleoid-associated activities > regulatory protein (TCP34) (1)
